Organism: Pikeienuella piscinae. Proteins placed by automatic annotation (unreviewed entries).

Member: thymidylate synthase (FAD) (EC 2.1.1.148). Genes: thyX (G5B40_14095, A0A7L5BVT3)
  dUMP + (6R)-5,10-methylene-5,6,7,8-tetrahydrofolate + NADPH + H(+) = dTMP + (6S)-5,6,7,8-tetrahydrofolate + NADP(+) [RHEA:29043]

Pathway: dTTP biosynthesis (pyrimidine metabolism) in Pikeienuella piscinae.
